Xylan degradation in Escovopsis weberi

Class: Glycan degradation. Proteins placed by automatic annotation (unreviewed entries).

Other members. Genes: ESCO_004576 (A0A0M9VVG8), ESCO_004473 (A0A0N0RTV2)
